AGORA2 Bacteroides uniformis ERR2230143: Pentose and glucuronate interconversions
Organism: Bacteroides uniformis ERR2230143
12 reactions and 12 genes.

reaction | equation | compartment | EC | gene rule | PMID
arabinose-5-phosphate isomerase | D-ribulose 5-phosphate(2-) <-> D-Arabinose 5-phosphate | cytosol | 5.3.1.13 | ERR2230143.contigs.RAST.CDS.3641 | -
altronate hydrolase | D-Altronate -> 2-Dehydro-3-deoxy-D-gluconate + H2O | cytosol | 4.2.1.7 | ERR2230143.contigs.RAST.CDS.928 | -
2-dehydro-3-deoxygluconokinase | 2-Dehydro-3-deoxy-D-gluconate + ATP -> 2-Dehydro-3-deoxy-D-gluconate 6-phosphate + ADP + H+ | cytosol | 2.7.1.178, 2.7.1.45 | ERR2230143.contigs.RAST.CDS.930 | -
L-arabinose isomerase | L-arabinose <-> L-Ribulose | cytosol | 5.3.1.4 | ERR2230143.contigs.RAST.CDS.2439 | -
glucuronate isomerase (D-glucuronate) | D-glucuronate <-> D-Fructuronate | cytosol | 5.3.1.12 | ERR2230143.contigs.RAST.CDS.2838 | -
Mannonate oxidoreductase | D-Mannonate + NAD+ <-> D-Fructuronate + H+ + NADH | cytosol | 1.1.1.57 | ERR2230143.contigs.RAST.CDS.3651 | -
glucuronate isomerase (D-galacturonate) | D-Galacturonate <-> D-Tagaturonate | cytosol | 5.3.1.12 | ERR2230143.contigs.RAST.CDS.2838 | -
tagaturonate reductase | D-Altronate + NAD+ <-> H+ + NADH + D-Tagaturonate | cytosol | 1.1.1.58 | ERR2230143.contigs.RAST.CDS.2840 | -
D-mannonate hydrolyase | D-Mannonate -> 2-Dehydro-3-deoxy-D-gluconate + H2O | cytosol | 4.2.1.8 | ERR2230143.contigs.RAST.CDS.1415 or ERR2230143.contigs.RAST.CDS.3650 | -
L-ribulose-phosphate 4-epimerase | L-Ribulose 5-phosphate <-> D-xylulose 5-phosphate(2-) | cytosol | 5.1.3.4 | ERR2230143.contigs.RAST.CDS.2438 | -
Rhamnulokinase | ATP + L-xylulose <-> ADP + H+ + L-Xylulose 1-phosphate | cytosol | 2.7.1.5 | ERR2230143.contigs.RAST.CDS.4262 | -
xylose isomerase | aldehydo-D-xylose <-> D-xylulose | cytosol | 5.3.1.5 | ERR2230143.contigs.RAST.CDS.2804 | -